phosphatidylcholine biosynthesis I

Organism: Brassica rapa FPsc
Source: Brapa_fpscCyc enzyme list, placed on PMN pathways by enzyme name (computationally predicted pathway/genome database)

Reactions in order:
1. choline + ATP => H+ + phosphocholine + ADP (EC 2.7.1.32; CHOLINE-KINASE-RXN)
   enzyme: choline kinase, encoded by Brara.I02445, Brara.G03060
2. H+ + phosphocholine + CTP => CDP-choline + diphosphate (EC 2.7.7.15; 2.7.7.15-RXN)
   enzyme: CTP:phosphocholine cytidylyltransferase, encoded by Brara.I05453, Brara.C01642, Brara.A02011, Brara.E01932, Brara.E01427, Brara.E01133
3. a 1,2-diacyl-sn-glycerol + CDP-choline => a phosphatidylcholine + CMP + H+ (EC 2.7.8.2; RXN-5781)
   enzyme: diacylglycerol cholinephosphotransferase, encoded by Brara.F03341, Brara.F00901, Brara.B03184, Brara.I05061

Genes (12): Brara.I02445, Brara.G03060, Brara.I05453, Brara.C01642, Brara.A02011, Brara.E01932, Brara.E01427, Brara.E01133, Brara.F03341, Brara.F00901, Brara.B03184, Brara.I05061

Identifier: PWY3O-450
Synonyms: CDP-choline pathway; Kennedy pathway
Pathway class: Phosphatidylcholine Biosynthesis
Evidence in the reference record: author statement, computational
References: PMID 16807089

Summary (from the reference record of this pathway):
General Background Phosphatidylcholine is one of the major constituents of membrane phospholipids in eukaryotes (see superpathway of phospholipid biosynthesis II (plants)). It is also present in the membranes of some bacteria. The phosphatidylcholine biosynthetic pathways vary among different organisms. At least four alternative routes have been reported in plants (see 1-4 below, [PMID 16666397, 16666464, 11115895, 7998981, 15147879]). Additional routes were reported in animals and yeast (see 1 and 5 below, [PMID 438165, 16246068] and reviewed in [PMID 18204095, 17010666]) and bacteria (see 1, 5 and 6 below, [PMID 10858449, 14756787] and reviewed in [PMID 14663079, 20656373]). 1) The first pathway (depicted here) is a branch of the Kennedy pathway for the de novo biosynthesis of phosphatidylethanolamine (a phosphatidylethanolamine) and phosphatidylcholine (a phosphatidylcholine) in eukaryotes (reviewed in [PMID 20503434]) (see also phosphatidylethanolamine biosynthesis II). 2) The second pathway (phosphatidylcholine biosynthesis II) depends on three consecutive N-methylation steps that are carried out on phospho-bases, phosphoethanolamine, phospho-N-methylethanolamine, and phospho-N-dimethylethanolamine. 3) The third pathway (phosphatidylcholine biosynthesis III) depends on an initial N-methylation with phospho-base phosphoethanolamine, and followed by two downstream N-methylations on phosphatidyl-bases, phosphatidyl-N-methylethanolamine and phosphatidyl-N-dimethylethanolamine. In plants, phosphatidyl-N-methylethanolamine is believed to be derived from CDP-methylethanolamine, whereas in animals, it is a direct methylation product from phosphatidylethanolamine [PMID 438165]. 4) The fourth pathway (phosphatidylcholine biosynthesis IV) depends on two N-methylations with phospho-base phosphoethanolamine and phospho-N-methylethanolamine, followed by a downstream N-methylation on phosphatidyl-base phosphatidyl-N-dimethylethanolamine. 5) The fifth pathway (phosphatidylcholine biosynthesis V) depends on the direct conversion of the phosphatidyl-base phosphatidylethanolamine to phosphatidylcholine by successive methylations. 6) The sixth pathway (phosphatidylcholine biosynthesis VI) involves a one-step direct condensation of choline with CDP-diacylglycerol to form phosphatidylcholine by the bacterial enzyme phosphatidylcholine synthase (EC 2.7.8.24). About This Pathway This pathway depends on choline kinase and on the availability of choline. Animals obtain choline, an essential nutrient, primarily from the diet. They can also produce choline by conversion of phosphatidylethanolamine to phosphatidylcholine (see 5 above) followed by catabolism of phosphatidylcholine to choline (see pathway phospholipases) (reviewed in [PMID 18204095]). The yeast Saccharomyces cerevisiae also utilizes the pathway shown here, although the methylation pathway shown in phosphatidylcholine biosynthesis V is its primary pathway. In the pathway shown here, either exogenous choline is taken up by active transport, or endogenous choline can be obtained from phosphatidylcholine turnover (reviewed in [PMID 17010666, 16246068]). It is generally accepted that plants produce phosphatidylcholine via a mixed CDP-choline and methylation pathway (in [PMID 15147879]) (see pathway superpathway of phosphatidylcholine biosynthesis). Choline kinase activity has been reported from a number of plants such as Arabidopsis [PMID 15147879], soybean [PMID 8934624] and castor bean [PMID 2925673]. In Arabidopsis, this pathway is significant when the plants are under salt stress [PMID 2925673]. In addition, this pathway has been identified in the bacterium Treponema denticola [PMID 14756787].
